Plant polysaccharide degradation in Ruminococcus gnavus ATCC 29149
Subsystem of AGORA2 Ruminococcus gnavus ATCC 29149, a genome-scale metabolic model of Ruminococcus gnavus ATCC 29149, version 2.01. It holds 5 reactions and 6 genes.

1. a-galactosidase (stachyose) (STYSGH), EC 3.2.1.22
   H2O + Stachyose <=> D-Galactose + Raffinose  (cytosol)
   Genes: 411470.6.peg.3134 and 411470.6.peg.3135

2. Raffinose galactohydrolase (RAFGH), EC 3.2.1.22
   H2O + Raffinose => D-Galactose + Sucrose  (cytosol)
   Genes: 411470.6.peg.3134 and 411470.6.peg.3135

3. sucrose hydrolyzing enzyme (SUCR), EC 3.2.1.26
   H2O + Sucrose => D-Fructose + D-glucose  (cytosol)
   Genes: 411470.6.peg.1455

4. raffinose hydrolyzing enzyme (RAFH), EC 3.2.1.26
   H2O + Raffinose => D-Fructose + Melibiose  (cytosol)
   Genes: 411470.6.peg.1046 or 411470.6.peg.1876 or 411470.6.peg.706

5. a-galactosidase (melibiose) (GALS3), EC 3.2.1.22
   H2O + Melibiose => D-Galactose + D-glucose  (cytosol)
   Genes: 411470.6.peg.3134 and 411470.6.peg.3135

Genes: 411470.6.peg.3134, 411470.6.peg.3135, 411470.6.peg.1046, 411470.6.peg.1876, 411470.6.peg.706, 411470.6.peg.1455